Organism: Bacteroides caccae CL03T12C61. Proteins placed by automatic annotation (unreviewed entries).

Sub-pathway: pyridoxine 5'-phosphate from D-erythrose 4-phosphate
Step 2 of 5: 4-phosphoerythronate dehydrogenase (EC 1.1.1.290). Genes: pdxB (HMPREF1061_03766, I9PMX9)
  4-phospho-D-erythronate + NAD(+) = (R)-3-hydroxy-2-oxo-4-phosphooxybutanoate + NADH + H(+) [RHEA:18829]
Step 3 of 5: phosphoserine transaminase (EC 2.6.1.52). Genes: serC (HMPREF1061_01425, I9EN63)
  4-(phosphooxy)-L-threonine + 2-oxoglutarate = (R)-3-hydroxy-2-oxo-4-phosphooxybutanoate + L-glutamate [RHEA:16573]
  O-phospho-L-serine + 2-oxoglutarate = 3-phosphooxypyruvate + L-glutamate [RHEA:14329]
Step 5 of 5: pyridoxine 5'-phosphate synthase (EC 2.6.99.2). Genes: pdxJ (HMPREF1061_00069, I8VDD1)
  3-amino-2-oxopropyl phosphate + 1-deoxy-D-xylulose 5-phosphate = pyridoxine 5'-phosphate + phosphate + 2 H2O + H(+) [RHEA:15265]

Pathway: pyridoxine 5'-phosphate biosynthesis (cofactor biosynthesis) in Bacteroides caccae CL03T12C61.
